EMBL GEMs Roseibaca calidilacus HL 91: Threonine and Lysine Metabolism
Organism: Roseibaca calidilacus HL 91
12 reactions and 14 genes.
The model file names no subsystems; reactions are grouped by the subsystem or pathway that their identifiers have in BiGG, VMH, KEGG or MetaCyc, so a group may be only a fragment of its pathway.

1. Aspartate kinase (ASPK), EC 2.7.2.4
   L-Aspartate + ATP <=> 4-Phospho-L-aspartate + ADP  (cytosol)
   Genes: WP_072244513.1 or WP_072246620.1

2. Aspartate-semialdehyde dehydrogenase (ASAD), EC 1.2.1.11
   L-Aspartate 4-semialdehyde + NADP+ + Phosphate <=> 4-Phospho-L-aspartate + H+ + NADPH  (cytosol)
   Genes: WP_072245418.1

3. L-allo-threonine dehydrogenase (ATHRDHr), EC 1.1.1.381
   L-Allo-threonine + NADP+ <=> L-2-Amino-3-oxobutanoate + H+ + NADPH  (cytosol)
   Genes: WP_072247791.1

4. Homoserine dehydrogenase (NADPH) (HSDy), EC 1.1.1.3
   L-Homoserine + NADP+ <=> L-Aspartate 4-semialdehyde + H+ + NADPH  (cytosol)
   Genes: WP_072245632.1

5. Dihydrodipicolinate synthase (DHDPS)
   L-Aspartate 4-semialdehyde + Pyruvate => 2,3-Dihydrodipicolinate + H+ + 2 H2O  (cytosol)
   Genes: WP_072244541.1

6. Dihydrodipicolinate reductase (NADPH) (DHDPRy), EC 1.3.1.26
   2,3-Dihydrodipicolinate + H+ + NADPH => NADP+ + 2,3,4,5-Tetrahydrodipicolinate  (cytosol)
   Genes: WP_082700199.1

7. Tetrahydrodipicolinate succinylase (THDPS), EC 2.3.1.117
   H2O + Succinyl-CoA + 2,3,4,5-Tetrahydrodipicolinate => CoA + N-Succinyl-2-L-amino-6-oxoheptanedioate  (cytosol)
   Genes: WP_072246841.1

8. Succinyldiaminopimelate transaminase (SDPTA), EC 2.6.1.17
   2-Oxoglutarate + N-Succinyl-LL-2,6-diaminoheptanedioate <=> L-Glutamate + N-Succinyl-2-L-amino-6-oxoheptanedioate  (cytosol)
   Genes: WP_072246547.1 or WP_072247773.1

9. Succinyl-diaminopimelate desuccinylase (SDPDS), EC 3.5.1.18
   H2O + N-Succinyl-LL-2,6-diaminoheptanedioate => LL-2,6-Diaminoheptanedioate + Succinate  (cytosol)
   Genes: WP_072245554.1

10. Diaminopimelate epimerase (DAPE), EC 5.1.1.7
   LL-2,6-Diaminoheptanedioate <=> Meso-2,6-Diaminoheptanedioate  (cytosol)
   Genes: WP_072247116.1

11. Diaminopimelate decarboxylase (DAPDC), EC 4.1.1.20
   Meso-2,6-Diaminoheptanedioate + H+ => CO2 + L-Lysine  (cytosol)
   Genes: WP_072245235.1

12. Threonine synthase (THRS), EC 4.2.3.1
   H2O + O-Phospho-L-homoserine => Phosphate + L-Threonine  (cytosol)
   Genes: WP_072244490.1

Genes: WP_072245418.1, WP_072244513.1, WP_072246620.1, WP_072247791.1, WP_072245235.1, WP_072247116.1, WP_082700199.1, WP_072244541.1, WP_072245632.1, WP_072245554.1, WP_072246547.1, WP_072247773.1, WP_072246841.1, WP_072244490.1